L-kynurenine degradation in Equus asinus

Class: Amino-acid degradation. Proteins placed by automatic annotation (unreviewed entries).

Sub-pathway: L-alanine and anthranilate from L-kynurenine
Step 1 of 1: kynureninase (EC 3.7.1.3). Genes: KYNU (A0A8C4N2A7)
  3-hydroxy-L-kynurenine + H2O = 3-hydroxyanthranilate + L-alanine + H(+) [RHEA:25143]
  L-kynurenine + H2O = anthranilate + L-alanine + H(+) [RHEA:16813]

Sub-pathway: kynurenate from L-kynurenine
Step 1 of 2: kynurenine--oxoglutarate transaminase (EC 2.6.1.7); cysteine-S-conjugate beta-lyase (EC 4.4.1.13); kynurenine--glyoxylate transaminase (EC 2.6.1.63). Genes: KYAT3 (A0A8C4M612)
  L-kynurenine + 2-oxoglutarate = kynurenate + L-glutamate + H2O [RHEA:65560]
  an S-substituted L-cysteine + H2O = a thiol + pyruvate + NH4(+) [RHEA:18121]
  L-kynurenine + glyoxylate = kynurenate + glycine + H2O [RHEA:65896]
  3-hydroxy-L-kynurenine + glyoxylate = xanthurenate + glycine + H2O [RHEA:65900]
